Sphingolipid metabolism in uncultured Gardnerella sp.
Subsystem of 293424.15 (emmamglass/bacterialvaginosis_interactions), a genome-scale metabolic model of uncultured Gardnerella sp.. It holds 3 reactions and 2 genes.
The model file names no subsystems; reactions are grouped by the subsystem or pathway that their identifiers have in BiGG, VMH, KEGG or MetaCyc, so a group may be only a fragment of its pathway.
Gene identifiers with a prefix, such as bbp:BBPR_0482, appear to be sequence matches in KEGG and can belong to other species.

- LacCer + H2O <-> alpha-D-Galactose + Glucocerebroside in the cytosol. R06099 (EC 3.2.1.23), encoded by bbp:BBPR_0482.
- Sulfatide + H2O <-> Cerebroside + Sulfate + H+ in the cytosol. Sulfatide sulfohydrolase (EC 3.1.6.1, 3.1.6.8), encoded by vir:X953_15095.
- Sphinganine 1-phosphate <-> Phosphoethanolamine + Hexadecanal in the cytosol. Sphinganine-1-phosphate pamlmitaldehyde-lyase (EC 4.1.2.27), no gene assigned.

Genes: bbp:BBPR_0482, vir:X953_15095